Organism: Sesamum indicum
Source: PlantRegMap
Method: promoter scan with the factor's binding motif, no further support

Genes with the motif in their promoter (189):
LOC105176719, LOC105156913, LOC105176611, LOC105174966, LOC105178620, LOC105179045, LOC105177383, LOC105164581, LOC105161982, LOC105177826, LOC105169575, LOC105162131, LOC105167827, LOC105159366, LOC105176933, LOC105170228, LOC105156433, LOC105155960, LOC105177832, LOC105172651, LOC105159613, LOC105159336, LOC105161272, LOC105162766, LOC105174477,
LOC105176981, LOC105174684, LOC105163383, LOC105158625, LOC105160885, LOC105165981, LOC105160349, TRNAC-GCA, LOC105162956, LOC105173042, LOC105167330, LOC105170252, LOC105167732, LOC105160241, LOC105162586, LOC105166070, LOC105160542, LOC105171537, LOC105163181, LOC105169901, LOC105165782, LOC105164407, LOC105155384, LOC105179277, LOC105166037,
LOC105166249, LOC105163134, LOC105179805, LOC105158205, LOC105166286, LOC105170226, LOC105156974, LOC105155192, LOC105174734, LOC105163318, LOC105162602, LOC105158266, LOC105160725, LOC105179687, LOC105176832, LOC105158014, LOC105165095, LOC105169644, LOC105157254, LOC105170912, LOC105156667, LOC105158800, LOC105162092, LOC105172817, LOC105175906,
LOC105166099, LOC105177865, LOC105174574, LOC105169026, LOC105165367, LOC105176077, LOC105168674, LOC105157461, LOC105173582, LOC105172372, LOC105163362, LOC105156719, LOC105170697, LOC105172126, LOC105155617, LOC105179012, LOC105155600, LOC105157335, LOC105172997, LOC105179602, LOC105173719, LOC105161150, LOC105166359, LOC105171016, LOC105162932,
LOC105155231, LOC105171674, LOC105163756, LOC105174218, LOC105160847, LOC105168116, LOC105161248, LOC105169578, LOC105178458, LOC105169008, LOC105158653, LOC105168285, LOC105173203, LOC105159800, LOC105163618, LOC105166502, LOC105166492, LOC105155732, LOC105171081, LOC105177931, LOC105155549, LOC105177023, LOC105174172, LOC105160092, LOC105155952,
LOC105157144, LOC105155849, LOC105172020, LOC105168913, LOC105155574, LOC105161026, LOC105179002, TRNAG-GCC, LOC105157090, LOC105169428, LOC105162172, LOC105157892, LOC105175457, LOC105156005, LOC105168696, LOC105165829, LOC105157898, LOC105178123, LOC105177012, LOC105178297, LOC105173658, LOC105167044, LOC105167171, LOC105164852, LOC105179248,
LOC105155767, LOC105171088, LOC105178700, LOC105172871, LOC105175871, LOC105157899, LOC105157261, LOC105180315, LOC105163209, LOC105162728, LOC105164138, LOC105155824, LOC105173512, LOC105171484, LOC105175407, LOC105172712, LOC105167564, LOC105167225, LOC105169706, LOC105174868, LOC105161461, LOC105165218, LOC105158456, LOC105174473, LOC105175450,
LOC105169588, LOC105170857, LOC105174796, LOC105161102, LOC105157770, LOC105168400, LOC105173331, LOC105159357, LOC105170776, LOC105176665, LOC105156262, LOC105162021, LOC105156825, LOC105170559

Regulon: LOC105164958 targets
